Protoporphyrin-IX biosynthesis in Corynebacterium heidelbergense

Class: Porphyrin-containing compound metabolism. Proteins placed by automatic annotation (unreviewed entries).

Sub-pathway: 5-aminolevulinate from L-glutamyl-tRNA(Glu)
Step 1 of 2: glutamyl-tRNA reductase (EC 1.2.1.70). Genes: hemA (DLJ54_00965, A0A364V8F3)
  (S)-4-amino-5-oxopentanoate + tRNA(Glu) + NADP(+) = L-glutamyl-tRNA(Glu) + NADPH + H(+) [RHEA:12344]
Step 2 of 2: glutamate-1-semialdehyde 2,1-aminomutase (EC 5.4.3.8). Genes: hemL (DLJ54_00930, A0A364V8N1)
  (S)-4-amino-5-oxopentanoate = 5-aminolevulinate [RHEA:14265]

Sub-pathway: coproporphyrinogen-III from 5-aminolevulinate
Step 1 of 4: porphobilinogen synthase (EC 4.2.1.24). Genes: DLJ54_00950 (A0A364V8L6)
  2 5-aminolevulinate = porphobilinogen + 2 H2O + H(+) [RHEA:24064]
Step 4 of 4: uroporphyrinogen decarboxylase (EC 4.1.1.37). Genes: hemE (DLJ54_06170, A0A364V5G5)
  uroporphyrinogen III + 4 H(+) = coproporphyrinogen III + 4 CO2 [RHEA:19865]
